# RNA polymerase - Streptococcus gordonii
KEGG pathway sgo03020
Organism: Streptococcus gordonii (Prokaryotes > Bacteria > Bacilli > Streptococcus)
Genes are placed on KEGG's reference pathway by orthology. The organism may not use every step.
Class: Genetic Information Processing > Transcription

Genes
* rpoB (SGO_1927): DNA-directed RNA polymerase, beta subunit [K03043; EC 2.7.7.6]
* rpoC (SGO_1926): DNA-directed RNA polymerase, beta chain [K03046; EC 2.7.7.6]
* rpoA (SGO_1959): DNA-directed RNA polymerase, alpha subunit [K03040; EC 2.7.7.6]
* SGO_0595: DNA-directed RNA polymerase, omega subunit [K03060; EC 2.7.7.6]
* SGO_0413: DNA-directed RNA polymerase delta chain [K03048]
